Purine biosynthesis in Candidatus Diapherotrites archaeon

Genome GCA_016699555.1 (Other_Archaea); 3 of 20 orthologous groups present.

- PurF, Glutamine phosphoribosylpyrophosphate amidotransferase (COG0034; EC 2.4.2.14): IPJ89_01970 (QQR92991.1, 532 aa)
- PurN, Folate-dependent phosphoribosylglycinamide formyltransferase (COG0299; EC 2.1.2.2): IPJ89_00300 (QQR92674.1, 182 aa)
- GuaA1, GMP synthase, glutamine amidotransferase domain (COG0518; EC 6.3.5.2): IPJ89_04770 (QQR92436.1, 187 aa)
Not found in this genome: PurD (COG0151), PurT (COG0027), PurU (COG0788), PurL1 (COG0046), PurL2 (COG0047), PurS (COG1828), PurM (COG0150), PurK (COG0026), PurE (COG0041), PurC (COG0152), PurB (COG0015), PurH (COG0138), PurP (COG1759), PurO (COG3363), PurA (COG0104), GuaB (COG0516), GuaA2 (COG0519)
